Adenosylcobalamin biosynthesis in Blautia hydrogenotrophica DSM 10507

Class: Cofactor biosynthesis. Proteins placed by automatic annotation (unreviewed entries).

Sub-pathway: cob(II)yrinate a,c-diamide from sirohydrochlorin (anaerobic route)
Step 6 of 10: cobalt-precorrin-5B (C(1))-methyltransferase (EC 2.1.1.195). Genes: cbiD (RUMHYD_00195, C0CH82)
  Co-precorrin-5B + S-adenosyl-L-methionine = Co-precorrin-6A + S-adenosyl-L-homocysteine [RHEA:26285]
Step 10 of 10: cobyrinate a,c-diamide synthase (glutamine-hydrolyzing) (EC 6.3.5.11). Genes: cbiA (RUMHYD_00201, C0CH88)
  cob(II)yrinate + 2 L-glutamine + 2 ATP + 2 H2O = cob(II)yrinate a,c diamide + 2 L-glutamate + 2 ADP + 2 phosphate + 2 H(+) [RHEA:26289]

Sub-pathway: adenosylcobalamin from cob(II)yrinate a,c-diamide
Step 5 of 7: adenosylcobinamide-phosphate guanylyltransferase (EC 2.7.7.62); adenosylcobinamide kinase (EC 2.7.1.156). Genes: RUMHYD_00784 (C0CIW7), RUMHYD_00786 (C0CIW9)
  adenosylcob(III)inamide phosphate + GTP + H(+) = adenosylcob(III)inamide-GDP + diphosphate [RHEA:22712]
  adenosylcob(III)inamide + GTP = adenosylcob(III)inamide phosphate + GDP + H(+) [RHEA:15765]
  adenosylcob(III)inamide + ATP = adenosylcob(III)inamide phosphate + ADP + H(+) [RHEA:15769]
Step 7 of 7: adenosylcobinamide-GDP ribazoletransferase (EC 2.7.8.26). Genes: cobS (RUMHYD_00785, C0CIW8)
  alpha-ribazole + adenosylcob(III)inamide-GDP = adenosylcob(III)alamin + GMP + H(+) [RHEA:16049]
  alpha-ribazole 5'-phosphate + adenosylcob(III)inamide-GDP = adenosylcob(III)alamin 5'-phosphate + GMP + H(+) [RHEA:23560]

Not placed at a step:
Member: threonine-phosphate decarboxylase (EC 4.1.1.81). Genes: RUMHYD_00203 (C0CH90)
  O-phospho-L-threonine + H(+) = (R)-1-aminopropan-2-yl phosphate + CO2 [RHEA:11492]
Other members. Genes: RUMHYD_00196 (C0CH83), RUMHYD_00197 (C0CH84), RUMHYD_00199 (C0CH86), RUMHYD_00200 (C0CH87), cobD (RUMHYD_00202, C0CH89), cobQ (RUMHYD_00204, C0CH91), RUMHYD_00205 (C0CH92), cbiN (RUMHYD_00209, C0CH96), cbiM (RUMHYD_00210, C0CH97)
